# Naphthalene degradation - Pectobacterium sinaloense
KEGG pathway psia00626
Organism: Pectobacterium sinaloense (Prokaryotes > Bacteria > Enterobacteria > Pectobacterium)
Projected from a reference pathway through KEGG orthologs, so not all of it need apply to this organism.
Only part of this genome's gene assignments is listed here.
Class: Metabolism > Xenobiotics biodegradation and metabolism

[Reactions]
- 1-Hydroxymethylnaphthalene => 1-Naphthaldehyde. 1-Hydroxymethylnaphthalene + NAD+ <=> 1-Naphthaldehyde + NADH + H+ (R06917, EC 1.1.1.1). Catalysed by acetaldehyde dehydrogenase / alcohol dehydrogenase: adhE (ACSJGL_08820).
- (2-Naphthyl)methanol => 2-Naphthaldehyde. (2-Naphthyl)methanol + NAD+ <=> 2-Naphthaldehyde + NADH + H+ (R06927, EC 1.1.1.1). Catalysed by acetaldehyde dehydrogenase / alcohol dehydrogenase: adhE.
